A KEGG organism pathway
Organism: Petaurus breviceps papuanus (sugar glider) (Eukaryotes > Animals > Mammals > other Metatheria)
Projected from a reference pathway through KEGG orthologs, so not all of it need apply to this organism.

Interactions and regulation (reference wiring, genes placed by orthology):
  Key: -> activation, -| inhibition, => induced expression, =| repressed expression, --- binding, -+- dissociation, ..> indirect effect, -/- lost interaction, ... state change.
  RSPO1 group (RSPO1, RSPO2, RSPO3, RSPO4) is linked to LGR4/LGR5/LGR6 (relation type not given)
  RSPO1 group -| RNF43; ZNRF3
  ZNRF3 -| FZD3 group (FZD3, FZD4, FZD5, FZD8, FZD6, FZD7, FZD1)
  FZD3 group ..> DVL2/DVL1/DVL3
  DVL2/DVL1/DVL3 -| GSK3B
  DVL2/DVL1/DVL3 --- CSNK2A1/CSNK2A2/CSNK2B
  GSK3B --- 138145513 [FRAT2]
  GSK3B -| CTNNB1 (phosphorylation)
  138145513 [FRAT2] --- DVL2/DVL1/DVL3
  CTNNB1 -> TCF7 group (TCF7, TCF7L1, TCF7L2, LEF1)
  TCF7 group => MYC; FOSL1; CCND1/CCND2/CCND3; PPARD; MMP7
  RNF43 -| FZD3 group
  PORCN -> WNT2B group (WNT2B, WNT2, WNT3, WNT3A, WNT4, WNT5A, WNT5B, WNT6, WNT7A, WNT7B, WNT9B, WNT9A, WNT10B, WNT10A, WNT11, WNT16, WNT1)
  WNT2B group -> FZD3 group; LRP5/LRP6
  LRP5/LRP6 --- FZD3 group
  CER1 -| WNT2B group
  NOTUM -| WNT2B group
  SFRP1 group (SFRP1, SFRP2, FRZB, SFRP4) -| WNT2B group; FZD3 group
  PRKACA/PRKACB --- PSEN1
  PRKACA/PRKACB -| GSK3B
  PRKACA/PRKACB phosphorylates CTNNB1
  PSEN1 -> CTNNB1
  CSNK1A1 --- AXIN1/AXIN2; CTNNB1
  AXIN1/AXIN2 --- CSNK1E; DVL2/DVL1/DVL3; GSK3B; APC/APC2; CTNNB1
  APC/APC2 --- CTNNB1; DVL2/DVL1/DVL3
  LZTS2 -| CTNNB1
  CHD8 -| CTNNB1
  RUVBL1 --- TCF7 group; CTNNB1
  SMAD4 -> TCF7 group
  EP300/CREBBP --- TCF7 group
  NLK -| TCF7 group (phosphorylation)
  WIF1 -| WNT2B group
  DKK4/DKK2/DKK1 -| LRP5/LRP6
  SOST -| LRP5/LRP6
  BAMBI -> LRP5/LRP6; FZD3 group (binding/association)
  BAMBI -> DVL2/DVL1/DVL3
  APCDD1L/APCDD1 -| WNT2B group; LRP5/LRP6
  NKD2/NKD1 -> DVL2/DVL1/DVL3
  NKD2/NKD1 -| DVL2/DVL1/DVL3
  DVL2/DVL1/DVL3 ..> RAC1/RAC2/RAC3
  DVL2/DVL1/DVL3 --- VANGL2/VANGL1; PRICKLE2/PRICKLE3/PRICKLE4
  PRICKLE2/PRICKLE3/PRICKLE4 --- VANGL2/VANGL1
  RAC1/RAC2/RAC3 -> MAPK8/MAPK9/MAPK10
  SENP2 -| DVL2/DVL1/DVL3
  TP53 ..> SIAH1/138142026 [SIAH1]
  SIAH1/138142026 [SIAH1] --- CACYBP; CTNNB1
  CACYBP --- SKP1
  SKP1 --- TBL1X/TBL1XR1
  TBL1X/TBL1XR1 --- APC/APC2
  TBL1X/TBL1XR1 ubiquitinates CTNNB1
  APC/APC2 --- SKP1
  BTRC/FBXW11 ubiquitinates CTNNB1
  BTRC/FBXW11 --- SKP1
  SKP1 --- 138156303 [CUL1]
  138156303 [CUL1] --- RBX1
  CTNNBIP1 -| CTNNB1
  MCC -| CCAR2
  CCAR2 -| SIRT1
  SIRT1 -| CTNNB1
  CTBP1/CTBP2 -| TCF7 group
  CTNND2 -| TCF7 group
  RHOA/138169606 [RHOA] ..> MAPK8/MAPK9/MAPK10
  RHOA/138169606 [RHOA] -+- DAAM2/DAAM1
  RHOA/138169606 [RHOA] -> ROCK2
  DAAM2/DAAM1 --- DVL2/DVL1/DVL3
  WNT11 -> FZD3 group
  FZD3 group --- GPC4; ROR2/138164898 [ROR1]/138165268 [ROR1]; RYK
  INVS --- DVL2/DVL1/DVL3
  WNT5A/WNT5B -> FZD3 group
  FZD3 group ..> PLCB4 group (PLCB4, PLCB1, PLCB3, PLCB2, 138164108 [PLCB])
  PLCB4 group is linked to CAMK2G group (CAMK2G, CAMK2B, CAMK2D, CAMK2A), PPP3CB group (PPP3CB, PPP3CC, PPP3CA, PPP3R1) and PRKCA/PRKCB/PRKCG via Calcium cation
  PPP3CB group dephosphorylates NFATC1 group (NFATC1, NFATC2, NFATC3, NFATC4)

Genes:
  PORCN (138177160): O-palmitoleoyl transferase [K00181; EC 2.3.1.250]
  WNT2B (138162860): wingless-type MMTV integration site family, member 2 [K00182]
  WNT2 (138176294): wingless-type MMTV integration site family, member 2 [K00182]
  WNT3 (138152433): proto-oncogene Wnt-3 [K00312]
  WNT3A (138166912): protein Wnt-3a [K00312]
  WNT4 (138154391): wingless-type MMTV integration site family, member 4 [K00408]
  WNT5A (138158238): wingless-type MMTV integration site family, member 5 [K00444]
  WNT5B (138165922): wingless-type MMTV integration site family, member 5 [K00444]
  WNT6 (138174297): wingless-type MMTV integration site family, member 6 [K00445]
  WNT7A (138157961): wingless-type MMTV integration site family, member 7 [K00572]
  WNT7B (138169734): wingless-type MMTV integration site family, member 7 [K00572]
  WNT9B (138152758): wingless-type MMTV integration site family, member 9 [K01064]
  WNT9A (138167158): wingless-type MMTV integration site family, member 9 [K01064]
  WNT10B (138164685): wingless-type MMTV integration site family, member 10 [K01357]
  WNT10A (138174298): wingless-type MMTV integration site family, member 10 [K01357]
  WNT11 (138148284): wingless-type MMTV integration site family, member 11 [K01384]
  MMP7 (138154951): matrix metalloproteinase-7 (matrilysin, uterine) [K01397; EC 3.4.24.23]
  WNT16 (138160538): wingless-type MMTV integration site family, member 16 [K01558]
  CER1 (138163112): cerberus 1 [K01645]
  WIF1 (138155579): WNT inhibitory factor 1 [K01691]
  APC (138161023): adenomatosis polyposis coli protein [K02085]
  APC2 (138172295): adenomatosis polyposis coli protein [K02085]
  CTNNB1 (138161591): catenin beta 1 [K02105]
  AXIN1 (138176878): axin 1 [K02157]
  DKK4 (138152082): dickkopf 1/2/4 [K02165]
  DKK2 (138166372): dickkopf 1/2/4 [K02165]
  DKK1 (138172076): dickkopf 1/2/4 [K02165]
  SFRP1 (138152094): secreted frizzled-related protein 1 [K02166]
  SFRP2 (138175171): secreted frizzled-related protein 2 [K02176]
  SFRP4 (138158250): secreted frizzled-related protein 4 [K02185]
  FZD3 (138152188): frizzled 3 [K02329]
  DVL2 (138142161): segment polarity protein dishevelled [K02353]
  DVL1 (138153986): segment polarity protein dishevelled [K02353]
  DVL3 (138162287): segment polarity protein dishevelled [K02353]
  FZD4 (138148344): frizzled 4 [K02354]
  FZD5 (138151689): frizzled 5/8 [K02375]
  FZD8 (138160013): frizzled 5/8 [K02375]
  FZD6 (138155711): frizzled 6 [K02376]
  FZD7 (138146693): frizzled 1/7 [K02432]
  FZD1 (138159883): frizzled 1/7 [K02432]
  TCF7 (138164215): transcription factor 7 [K02620]
  PRKCA (138152611): (RefSeq) protein kinase C alpha type isoform X1 [K02677; EC 2.7.11.13]
  LRP5 (138144939): low density lipoprotein receptor-related protein 5/6 [K03068]
  LRP6 (138171941): low density lipoprotein receptor-related protein 5/6 [K03068]
  GSK3B (138147461): (RefSeq) glycogen synthase kinase-3 beta isoform X1 [K03083; EC 2.7.11.26]
  SKP1 (138164219): S-phase kinase-associated protein 1 [K03094]
  138145513: frequently rearranged in advanced T-cell lymphomas 2 [K03096]
  CSNK2A1 (138150433): (RefSeq) casein kinase II subunit alpha [K03097; EC 2.7.11.1]
  CSNK2A2 (138160821): (RefSeq) casein kinase II subunit alpha' isoform X1 [K03097; EC 2.7.11.1]
  CSNK2B (138149973): casein kinase II subunit beta [K03115]
  WNT1 (138164686): wingless-type MMTV integration site family, member 1 [K03209]
  NKD2 (138152489): naked cuticle [K03213]
  NKD1 (138157067): naked cuticle [K03213]
  SENP2 (138162313): sentrin-specific protease 2 (axin associating molecule) [K03345; EC 3.4.22.68]
  138156303: cullin-1 [K03347]
  BTRC (138169386): F-box and WD-40 domain protein 1/11 [K03362]
  FBXW11 (138172652): F-box and WD-40 domain protein 1/11 [K03362]
  RBX1 (138173025): E3 ubiquitin-protein ligase RBX1 [K03868; EC 2.3.2.32]
  LGR5 (138156569): leucine-rich repeat-containing G protein-coupled receptor 5 [K04308]
  LGR4 (138163677): leucine-rich repeat-containing G protein-coupled receptor 4 [K04309]
  PRKACA (138157385): (RefSeq) cAMP-dependent protein kinase catalytic subunit alpha isoform X1 [K04345; EC 2.7.11.11]
  PRKACB (138166178): (RefSeq) cAMP-dependent protein kinase catalytic subunit beta isoform X1 [K04345; EC 2.7.11.11]
  PPP3CB (138146394): serine/threonine-protein phosphatase 2B catalytic subunit [K04348; EC 3.1.3.16]
  PPP3CC (138152040): serine/threonine-protein phosphatase 2B catalytic subunit [K04348; EC 3.1.3.16]
  PPP3CA (138169197): serine/threonine-protein phosphatase 2B catalytic subunit [K04348; EC 3.1.3.16]
  MYC (138156088): Myc proto-oncogene protein [K04377]
  AXIN2 (138152608): axin 2 [K04385]
  RAC1 (138158739): Ras-related C3 botulinum toxin substrate 1 [K04392]
  MAPK8 (138145585): (RefSeq) mitogen-activated protein kinase 8 isoform X1 [K04440; EC 2.7.11.24]
  MAPK9 (138153422): (RefSeq) mitogen-activated protein kinase 9 isoform X1 [K04440; EC 2.7.11.24]
  MAPK10 (138165197): (RefSeq) mitogen-activated protein kinase 10 isoform X1 [K04440; EC 2.7.11.24]
  NFATC1 (138166523): nuclear factor of activated T-cells, cytoplasmic 1 [K04446]
  TP53 (138173979): tumor protein p53 [K04451]
  NLK (138162554): (RefSeq) serine\/threonine-protein kinase NLK [K04468; EC 2.7.11.24]
  TCF7L1 (138144487): transcription factor 7-like 1 [K04490]
  TCF7L2 (138169488): transcription factor 7-like 2 [K04491]
  LEF1 (138166424): lymphoid enhancer-binding factor 1 [K04492]
  CTNNBIP1 (138154245): beta-catenin-interacting protein 1 (inhibitor of beta-catenin and Tcf-4) [K04493]
  CHD8 (138168854): chromodomain helicase DNA binding protein 8 [K04494; EC 5.6.2.-]
  CTBP1 (138148668): C-terminal binding protein [K04496; EC 1.1.1.428]
  CTBP2 (138172134): C-terminal binding protein [K04496; EC 1.1.1.428]
  EP300 (138173026): E1A/CREB-binding protein [K04498; EC 2.3.1.48]
  CREBBP (138175958): E1A/CREB-binding protein [K04498; EC 2.3.1.48]
  RUVBL1 (138157987): RuvB-like protein 1 [K04499; EC 5.6.2.4]
  SMAD4 (138173929): mothers against decapentaplegic homolog 4 [K04501]
  FOSL1 (138144874): fos-like antigen 1 [K04502]
  CCND1 (138144947): G1/S-specific cyclin-D1 [K04503]
  PPARD (138150115): peroxisome proliferator-activated receptor delta [K04504]
  PSEN1 (138164370): presenilin 1 [K04505; EC 3.4.23.-]
  138142026: E3 ubiquitin-protein ligase SIAH1 [K04506; EC 2.3.2.27]
  SIAH1 (138157085): E3 ubiquitin-protein ligase SIAH1 [K04506; EC 2.3.2.27]
  CACYBP (138144199): calcyclin binding protein [K04507]
  TBL1X (138149662): transducin (beta)-like 1 [K04508]
  TBL1XR1 (138157786): transducin (beta)-like 1 [K04508]
  VANGL2 (138141987): vang-like [K04510]
  VANGL1 (138162816): vang-like [K04510]
  PRICKLE2 (138158156): prickle [K04511]
  PRICKLE3 (138177174): prickle [K04511]
  PRICKLE4 (138177237): prickle [K04511]
  DAAM2 (138150170): dishevelled associated activator of morphogenesis [K04512]
  DAAM1 (138164351): dishevelled associated activator of morphogenesis [K04512]
  RHOA (138167109): Ras homolog gene family, member A [K04513]
  138169606: Ras homolog gene family, member A [K04513]
  CAMK2G (138146407): (RefSeq) calcium\/calmodulin-dependent protein kinase type II subunit gamma isoform X1 [K04515; EC 2.7.11.17]
  CAMK2B (138148979): (RefSeq) calcium\/calmodulin-dependent protein kinase type II subunit beta [K04515; EC 2.7.11.17]
  CAMK2D (138166947): (RefSeq) calcium\/calmodulin-dependent protein kinase type II subunit delta isoform X1 [K04515; EC 2.7.11.17]
  CAMK2A (138172775): (RefSeq) calcium\/calmodulin-dependent protein kinase type II subunit alpha isoform X1 [K04515; EC 2.7.11.17]
  CELSR1 (138169749): cadherin EGF LAG seven-pass G-type receptor 1 [K04600]
  138169750: cadherin EGF LAG seven-pass G-type receptor 1 [K04600]
  CELSR2 (138162911): cadherin EGF LAG seven-pass G-type receptor 2 [K04601]
  CELSR3 (138166907): cadherin EGF LAG seven-pass G-type receptor 3 [K04602]
  138164898: inactive tyrosine-protein kinase transmembrane receptor ROR1 [K05122; EC 2.7.10.1]
  138165268: inactive tyrosine-protein kinase transmembrane receptor ROR1 [K05122; EC 2.7.10.1]
  ROR2 (138160655): (RefSeq) tyrosine-protein kinase transmembrane receptor ROR2 isoform X1 [K05123; EC 2.7.10.1]
  RYK (138177515): (RefSeq) tyrosine-protein kinase RYK isoform X1 [K05128; EC 2.7.10.1]
  PLCB4 (138144117): phosphatidylinositol phospholipase C, beta [K05858; EC 3.1.4.11]
  PLCB1 (138144134): phosphatidylinositol phospholipase C, beta [K05858; EC 3.1.4.11]
  PLCB3 (138144804): phosphatidylinositol phospholipase C, beta [K05858; EC 3.1.4.11]
  138164108: phosphatidylinositol phospholipase C, beta [K05858; EC 3.1.4.11]
  PLCB2 (138175384): phosphatidylinositol phospholipase C, beta [K05858; EC 3.1.4.11]
  PPP3R1 (138146829): serine/threonine-protein phosphatase 2B regulatory subunit [K06268]
  RAC2 (138156648): Ras-related C3 botulinum toxin substrate 2 [K07860]
  RAC3 (138142914): Ras-related C3 botulinum toxin substrate 3 [K07861]
  GPC4 (138150676): glypican 4 [K08110]
  LGR6 (138151091): leucine-rich repeat-containing G protein-coupled receptor 6 [K08399]
  CSNK1A1 (138172786): (RefSeq) casein kinase I isoform X1 [K08957; EC 2.7.11.1]
  CSNK1E (138156682): (RefSeq) casein kinase I isoform X1 [K08960; EC 2.7.11.1]
  CCND2 (138171922): G1/S-specific cyclin-D2 [K10151]
  CCND3 (138177232): G1/S-specific cyclin-D3 [K10152]
  BAMBI (138159976): BMP and activin membrane-bound inhibitor [K10162]
  SIRT1 (138148675): NAD-dependent protein deacetylase sirtuin 1 [K11411; EC 2.3.1.286]
  RNF43 (138145834): E3 ubiquitin-protein ligase RNF43 [K15694; EC 2.3.2.27]
  ZNRF3 (138156453): E3 ubiquitin-protein ligase ZNRF3 [K16273; EC 2.3.2.27]
  SOST (138145786): sclerostin [K16834]
  NFATC2 (138149422): nuclear factor of activated T-cells, cytoplasmic 2 [K17332]
  NFATC3 (138159386): nuclear factor of activated T-cells, cytoplasmic 3 [K17333]
  NFATC4 (138168945): nuclear factor of activated T-cells, cytoplasmic 4 [K17334]
  ROCK2 (138146817): (RefSeq) rho-associated protein kinase 2 isoform X1 [K17388; EC 2.7.11.39]
  RSPO1 (138146225): R-spondin 1 [K19471]
  INVS (138175421): inversin [K19626]
  PRKCB (138175800): (RefSeq) protein kinase C beta type isoform X1 [K19662; EC 2.7.11.13]
  PRKCG (138173391): (RefSeq) protein kinase C gamma type [K19663; EC 2.7.11.13]
  NOTUM (138142919): O-palmitoleoyl-L-serine hydrolase [K19882; EC 3.1.1.98]
  ANKRD6 (138143854): ankyrin repeat domain-containing protein 6 [K21435]
  CCN4 (138155857): CCN family member 4 [K22471]
  RSPO2 (138156112): R-spondin 2 [K23097]
  RSPO3 (138153330): R-spondin 3 [K23098]
  RSPO4 (138150531): R-spondin 4 [K23099]
  CBY1 (138156691): protein chibby 1 [K23402]
  CTNND2 (138153042): catenin delta-2 [K23491]
  SMAD3 (138169096): mothers against decapentaplegic homolog 3 [K23605]
  FRZB (138146568): secreted frizzled-related protein 3 [K25481]
  CCDC88C (138159684): protein Daple [K25811]
  APCDD1L (138149454): protein APCDD1 [K25812]
  APCDD1 (138170365): protein APCDD1 [K25812]
  CCAR2 (138152028): cell cycle and apoptosis regulator protein 2 [K25816]
  LZTS2 (138169374): leucine zipper putative tumor suppressor 2 [K26471]
  MCC (138160572): colorectal mutant cancer protein [K26734]

The pathway described above: Wnt signaling pathway - Petaurus breviceps papuanus (sugar glider)
KEGG pathway pbrv04310
Class: Environmental Information Processing > Signal transduction
